Organism: Fragaria x ananassa
Source: PlantRegMap
Method: promoter scan with the factor's binding motif, no further support

Genes with the motif in their promoter (236):
FANhyb_rscf00006864.1.g00001.1, FANhyb_rscf00000742.1.g00007.1, FANhyb_rscf00001850.1.g00001.1, FANhyb_rscf00004955.1.g00002.1, FANhyb_icon00004958_a.1.g00001.1, FANhyb_icon00000944_a.1.g00001.1, FANhyb_icon19024335_o.1.g00001.1, FANhyb_icon00023942_a.1.g00001.1, FANhyb_rscf00001296.1.g00002.1, FANhyb_icon00026982_a.1.g00001.1, FANhyb_icon00040894_a.1.g00001.1, FANhyb_icon00003296_a.1.g00001.1, FANhyb_rscf00000096.1.g00006.1, FANhyb_rscf00000336.1.g00009.1, FANhyb_icon00005855_a.1.g00001.1, FANhyb_rscf00000055.1.g00014.1, FANhyb_icon20329745_s.1.g00001.1, FANhyb_icon00022622_a.1.g00001.1, FANhyb_rscf00000658.1.g00004.1, FANhyb_rscf00000099.1.g00001.1, FANhyb_rscf00000337.1.g00006.1, FANhyb_icon00021267_a.1.g00001.1, FANhyb_icon00008535_a.1.g00001.1, FANhyb_icon00010576_a.1.g00001.1, FANhyb_icon00027144_a.1.g00001.1,
FANhyb_icon00037850_a.1.g00001.1, FANhyb_icon17172403_s.1.g00001.1, FANhyb_rscf00000097.1.g00017.1, FANhyb_rscf00000005.1.g00022.1, FANhyb_rscf00000244.1.g00008.1, FANhyb_icon00006531_a.1.g00001.1, FANhyb_rscf00000065.1.g00024.1, FANhyb_icon00000254_a.1.g00001.1, FANhyb_rscf00000251.1.g00006.1, FANhyb_rscf00001496.1.g00001.1, FANhyb_rscf00004197.1.g00001.1, FANhyb_icon00032578_a.1.g00001.1, FANhyb_rscf00001756.1.g00004.1, FANhyb_rscf00000097.1.g00018.1, FANhyb_rscf00000345.1.g00009.1, FANhyb_rscf00002543.1.g00001.1, FANhyb_icon00018133_a.1.g00001.1, FANhyb_icon18569889_s.1.g00001.1, FANhyb_rscf00002135.1.g00001.1, FANhyb_rscf00000178.1.g00005.1, FANhyb_rscf00000434.1.g00010.1, FANhyb_rscf00000909.1.g00004.1, FANhyb_icon19743209_s.1.g00001.1, FANhyb_icon00016633_a.1.g00001.1, FANhyb_rscf00000066.1.g00004.1,
FANhyb_rscf00000093.1.g00002.1, FANhyb_icon00039804_a.1.g00001.1, FANhyb_rscf00002039.1.g00001.1, FANhyb_rscf00000147.1.g00013.1, FANhyb_rscf00006797.1.g00002.1, FANhyb_icon19638387_s.1.g00001.1, FANhyb_rscf00000489.1.g00001.1, FANhyb_icon00001503_a.1.g00001.1, FANhyb_icon00030632_a.1.g00001.1, FANhyb_rscf00000584.1.g00004.1, FANhyb_icon00023815_a.1.g00001.1, FANhyb_icon00005941_a.1.g00001.1, FANhyb_rscf00004380.1.g00001.1, FANhyb_icon00004628_a.1.g00001.1, FANhyb_icon20246613_s.1.g00001.1, FANhyb_icon18833679_s.1.g00001.1, FANhyb_icon00029760_a.1.g00001.1, FANhyb_icon00016635_a.1.g00001.1, FANhyb_rscf00000776.1.g00001.1, FANhyb_rscf00000552.1.g00002.1, FANhyb_rscf00000840.1.g00002.1, FANhyb_rscf00000010.1.g00029.1, FANhyb_rscf00006000.1.g00002.1, FANhyb_icon18019315_o.1.g00001.1, FANhyb_rscf00000178.1.g00004.1,
FANhyb_icon00025036_a.1.g00001.1, FANhyb_rscf00001276.1.g00003.1, FANhyb_icon00019923_a.1.g00001.1, FANhyb_icon00006225_a.1.g00001.1, FANhyb_icon17832967_o.1.g00001.1, FANhyb_icon00007446_a.1.g00001.1, FANhyb_icon00012367_a.1.g00001.1, FANhyb_rscf00005248.1.g00001.1, FANhyb_rscf00000251.1.g00005.1, FANhyb_icon00026490_a.1.g00001.1, FANhyb_rscf00000356.1.g00015.1, FANhyb_rscf00006499.1.g00001.1, FANhyb_rscf00000502.1.g00005.1, FANhyb_rscf00000239.1.g00012.1, FANhyb_rscf00000049.1.g00025.1, FANhyb_rscf00000124.1.g00002.1, FANhyb_rscf00003593.1.g00001.1, FANhyb_icon00016727_a.1.g00001.1, FANhyb_icon00000390_a.1.g00001.1, FANhyb_rscf00000124.1.g00003.1, FANhyb_rscf00000527.1.g00001.1, FANhyb_icon00001662_a.1.g00001.1, FANhyb_rscf00000193.1.g00009.1, FANhyb_icon00008254_a.1.g00001.1, FANhyb_icon00008845_a.1.g00001.1,
FANhyb_rscf00000378.1.g00005.1, FANhyb_icon19820179_s.1.g00001.1, FANhyb_rscf00000002.1.g00047.1, FANhyb_icon00034457_a.1.g00001.1, FANhyb_icon18569887_s.1.g00001.1, FANhyb_icon00016040_a.1.g00001.1, FANhyb_rscf00000226.1.g00013.1, FANhyb_rscf00003052.1.g00002.1, FANhyb_rscf00000462.1.g00002.1, FANhyb_icon00023438_a.1.g00001.1, FANhyb_icon00000156_a.1.g00001.1, FANhyb_rscf00004875.1.g00001.1, FANhyb_rscf00001782.1.g00002.1, FANhyb_icon15688184_o.1.g00001.1, FANhyb_icon00008986_a.1.g00001.1, FANhyb_rscf00000742.1.g00008.1, FANhyb_rscf00003888.1.g00001.1, FANhyb_rscf00003638.1.g00001.1, FANhyb_icon00042790_a.1.g00001.1, FANhyb_rscf00000115.1.g00009.1, FANhyb_rscf00001082.1.g00003.1, FANhyb_rscf00004451.1.g00002.1, FANhyb_rscf00000870.1.g00003.1, FANhyb_rscf00000614.1.g00009.1, FANhyb_rscf00000132.1.g00008.1,
FANhyb_rscf00000303.1.g00012.1, FANhyb_rscf00000118.1.g00002.1, FANhyb_icon00055118_a.1.g00001.1, FANhyb_rscf00006559.1.g00001.1, FANhyb_icon00014235_a.1.g00001.1, FANhyb_icon18888963_s.1.g00001.1, FANhyb_rscf00001002.1.g00003.1, FANhyb_icon00008467_a.1.g00001.1, FANhyb_rscf00002408.1.g00001.1, FANhyb_rscf00000338.1.g00010.1, FANhyb_rscf00000705.1.g00004.1, FANhyb_rscf00004406.1.g00001.1, FANhyb_icon18897925_o.1.g00001.1, FANhyb_rscf00005642.1.g00001.1, FANhyb_icon00004936_a.1.g00001.1, FANhyb_rscf00000622.1.g00005.1, FANhyb_icon00046608_a.1.g00001.1, FANhyb_rscf00005526.1.g00001.1, FANhyb_rscf00004344.1.g00001.1, FANhyb_rscf00001337.1.g00003.1, FANhyb_icon19790187_s.1.g00001.1, FANhyb_rscf00000929.1.g00005.1, FANhyb_icon00002746_a.1.g00001.1, FANhyb_icon00000888_a.1.g00001.1, FANhyb_icon18307597_s.1.g00001.1,
FANhyb_icon20170407_s.1.g00001.1, FANhyb_icon00000236_a.1.g00001.1, FANhyb_rscf00000904.1.g00001.1, FANhyb_icon00043789_a.1.g00001.1, FANhyb_rscf00000139.1.g00002.1, FANhyb_icon20016871_s.1.g00001.1, FANhyb_icon00002632_a.1.g00001.1, FANhyb_icon00014773_a.1.g00001.1, FANhyb_rscf00001096.1.g00003.1, FANhyb_icon20410757_s.1.g00001.1, FANhyb_rscf00000978.1.g00003.1, FANhyb_rscf00002113.1.g00002.1, FANhyb_icon19719317_s.1.g00001.1, FANhyb_rscf00000755.1.g00005.1, FANhyb_rscf00000323.1.g00002.1, FANhyb_rscf00000737.1.g00002.1, FANhyb_rscf00000389.1.g00009.1, FANhyb_rscf00001132.1.g00004.1, FANhyb_rscf00000978.1.g00004.1, FANhyb_icon18868295_s.1.g00001.1, FANhyb_icon16106061_s.1.g00001.1, FANhyb_icon00030042_a.1.g00001.1, FANhyb_rscf00000083.1.g00009.1, FANhyb_rscf00000552.1.g00003.1, FANhyb_rscf00001201.1.g00002.1,
FANhyb_rscf00000230.1.g00013.1, FANhyb_rscf00000184.1.g00014.1, FANhyb_rscf00000097.1.g00004.1, FANhyb_rscf00000256.1.g00011.1, FANhyb_rscf00000001.1.g00035.1, FANhyb_rscf00001807.1.g00001.1, FANhyb_icon00024544_a.1.g00001.1, FANhyb_rscf00003767.1.g00002.1, FANhyb_rscf00000296.1.g00009.1, FANhyb_icon00004954_a.1.g00001.1, FANhyb_rscf00000118.1.g00003.1, FANhyb_icon00002802_a.1.g00001.1, FANhyb_icon00009772_a.1.g00001.1, FANhyb_icon00063629_a.1.g00001.1, FANhyb_rscf00000049.1.g00005.1, FANhyb_rscf00000936.1.g00003.1, FANhyb_icon00037293_a.1.g00001.1, FANhyb_icon00012258_a.1.g00001.1, FANhyb_rscf00004230.1.g00001.1, FANhyb_icon00022909_a.1.g00001.1, FANhyb_icon00032095_a.1.g00001.1, FANhyb_rscf00000338.1.g00011.1, FANhyb_icon00027496_a.1.g00001.1, FANhyb_icon00006266_a.1.g00001.1, FANhyb_rscf00000101.1.g00004.1,
FANhyb_rscf00002434.1.g00001.1, FANhyb_rscf00000002.1.g00046.1, FANhyb_rscf00000172.1.g00018.1, FANhyb_icon00005003_a.1.g00001.1, FANhyb_icon00017640_a.1.g00001.1, FANhyb_rscf00000083.1.g00010.1, FANhyb_icon00029325_a.1.g00001.1, FANhyb_rscf00000798.1.g00003.1, FANhyb_icon00017705_a.1.g00001.1, FANhyb_rscf00000049.1.g00004.1, FANhyb_icon00027396_a.1.g00001.1, FANhyb_icon00001352_a.1.g00001.1, FANhyb_icon00052060_a.1.g00001.1, FANhyb_rscf00001996.1.g00002.1, FANhyb_icon00011297_a.1.g00001.1, FANhyb_rscf00000329.1.g00012.1, FANhyb_rscf00000936.1.g00004.1, FANhyb_rscf00000740.1.g00001.1, FANhyb_rscf00000031.1.g00030.1, FANhyb_icon00002165_a.1.g00001.1, FANhyb_icon00019423_a.1.g00001.1, FANhyb_icon00003201_a.1.g00002.1, FANhyb_rscf00000203.1.g00009.1, FANhyb_rscf00000034.1.g00010.1, FANhyb_rscf00005407.1.g00001.1,
FANhyb_rscf00000815.1.g00002.1, FANhyb_icon00007913_a.1.g00001.1, FANhyb_icon00000286_a.1.g00001.1, FANhyb_rscf00000876.1.g00004.1, FANhyb_icon00005854_a.1.g00001.1, FANhyb_rscf00000705.1.g00003.1, FANhyb_icon00002275_a.1.g00001.1, FANhyb_rscf00000341.1.g00004.1, FANhyb_rscf00000925.1.g00003.1, FANhyb_icon16589405_o.1.g00001.1, FANhyb_rscf00000513.1.g00001.1

Regulon: FANhyb_rscf00000201.1.g00005.1 targets
